Protoheme biosynthesis in Phytomonospora endophytica

Class: Porphyrin-containing compound metabolism. Proteins placed by automatic annotation (unreviewed entries).

Member: coproporphyrinogen III oxidase (coproporphyrin-forming) (EC 1.3.3.15). Genes: HNR73_002797 (A0A841FJ22)
  coproporphyrinogen III + 3 O2 = coproporphyrin III + 3 H2O2 [RHEA:43436]
Member: coproporphyrin ferrochelatase (EC 4.99.1.9). Genes: cpfC (HNR73_001704, A0A841FDG5), cpfC (HNR73_005735, A0A841FP24)
  Fe-coproporphyrin III + 2 H(+) = coproporphyrin III + Fe(2+) [RHEA:49572]
